Organism: Oryza rufipogon
Source: OrufipogonCyc enzyme list, placed on PMN pathways by enzyme name (computationally predicted pathway/genome database)

Steps:
1. H+ + prephenate => 3-phenyl-2-oxopropanoate + H2O + CO2 (EC 4.2.1.51)
   enzyme: prephenate dehydratase, encoded by ORUFI07G16470, ORUFI03G13820, ORUFI07G28380
2. L-phenylalanine + 2-oxoglutarate <=> 3-phenyl-2-oxopropanoate + L-glutamate (EC 2.6.1.57)
   no enzyme is linked to this step in the database
   follows step 3
3. L-tyrosine + 3-phenyl-2-oxopropanoate <=> 3-(4-hydroxyphenyl)pyruvate + L-phenylalanine (EC 2.6.1.57)
   no enzyme is linked to this step in the database
   follows step 1
4. 3-(4-hydroxyphenyl)pyruvate + dioxygen => CO2 + homogentisate (EC 1.13.11.27)
   enzyme: 4-hydroxyphenylpyruvate dioxygenase, encoded by ORUFI02G05290

Genes (4): ORUFI07G16470, ORUFI03G13820, ORUFI07G28380, ORUFI02G05290

The pathway described above is: L-phenylalanine biosynthesis III (cytosolic, plants)

Identifier: PWY-7432
Pathway class: L-phenylalanine Biosynthesis
Evidence in the reference record: computational

Summary (from the reference record of this pathway):
Phenylalanine is one of the three proteinogenic aromatic amino acids produced only in plants and microorganisms which represents a central metabolite to which a major portion (~30%) of the carbon flux from photosynthesis is being directed [PMID 22554242]. Moreover, L-phenylalanine is precursor for a plethora of compounds which have been shown to be involved in plant defense (flavonoids - [PMID 11743081, 22404468]), signaling and protection (isoflavonoids - [PMID 12644640, 20921162]), reproduction (phenylpropanoids and volatiles - [PMID 20035037]) and general plant fitness (e.g. vitamin E - vitamin E biosynthesis (tocopherols); plastoquinone - plastoquinol-9 biosynthesis I; suberin - suberin monomers biosynthesis). The biosynthesis of L-phenylalanine has been known to comprise two major pathways, the pathway in plants via L-arogenate [PMID 20215586, 17726025] and the pathway via 2-oxo-3-phenylpropanoate utilized in microbes [PMID 15753077]. The plant pathway has been claimed to occur exclusively in plastids (reviewed in [PMID 22554242]). However, this all-plastidal paradigm was challenged when a cytosolic aromatic amino acid transaminase (PPY-AT) was detected in Petunia x hybrida which significantly contributed to the cellular L-phenylalanine biosynthesis. The PPY-AT was shown to exhibit an unusual substrate preference for L-tyrosine as amino donor and 2-oxo-3-phenylpropanoate as substrate forming L-phenylalanine and 4-hydroxyphenylpyruvate. Although PPY-AT also could utilize L-glutamate for L-phenylalanine formation the catalytic efficiency was clearly lower. The tyrosine:phenylpyruvate aminotransferase also catalyzed the corresponding reverse reactions with both co-substrates, i.e. 4-hydroxyphenylpyruvate and 2-oxoglutarate, respectively but with considerably less activity. The new cytosolic aromatic amino acid transaminase step was discussed as mediator for the interconnection of L-tyrosine catabolismus and L-phenylalanine anabolismus which will add another level of complexity to L-phenylalanine metabolism in plants [PMID 24270997]. The exactly same forward and reverse reactions were also carried out by a Cucumis melo aromatic amino acid transaminase [PMID 24270997] which had been previously reported to be involved in the formation of L-phenylalanine-derived volatiles in melon [PMID 20065117]. The generated 4-hydroxyphenylpyruvate produced in the forward reaction with 2-oxo-3-phenylpropanoate and L-tyrosine has been proposed to be involved in the formation of homogentisate which in turn for example feeds into vitamin E (tocopherols and tocotrienols) biosynthesis (e.g. vitamin E biosynthesis (tocotrienols)) [PMID 24270997]. The preceding enzymatic step in the pathway converting prephenate to 2-oxo-3-phenylpropanoate catalyzed by prephenyl dehydratase (PDT) remains to be elucidated although the catalytic activity was observed in extracts from Petunia petals [PMID 24270997].
